Urate degradation in Mesorhizobium zhangyense

Class: Purine metabolism. Proteins placed by automatic annotation (unreviewed entries).

Other members. Genes: puuE (G6N74_23210, A0A7C9RAV0)
